Organism: Alteromonas australica. Proteins placed by automatic annotation (unreviewed entries).

Sub-pathway: xanthine from guanine
Step 1 of 1: guanine deaminase (EC 3.5.4.3). Genes: EP13_07865 (A0A075NYF5)
  guanine + H2O + H(+) = xanthine + NH4(+) [RHEA:14665]

Pathway: guanine degradation (purine metabolism) in Alteromonas australica.
